Coenzyme A biosynthesis in Pseudoalteromonas piscicida

Class: Cofactor biosynthesis. Proteins placed by automatic annotation (unreviewed entries).

Sub-pathway: CoA from (R)-pantothenate
Step 1 of 5: pantothenate kinase (EC 2.7.1.33). Genes: coaX (CEX98_11605, A0A2A5JQ77)
  (R)-pantothenate + ATP = (R)-4'-phosphopantothenate + ADP + H(+) [RHEA:16373]
Step 3 of 5: phosphopantothenoylcysteine decarboxylase (EC 4.1.1.36); phosphopantothenate--cysteine ligase (CTP) (EC 6.3.2.5). Genes: coaBC (CEX98_16450, A0A2A5JMB3)
  N-[(R)-4-phosphopantothenoyl]-L-cysteine + H(+) = (R)-4'-phosphopantetheine + CO2 [RHEA:16793]
  (R)-4'-phosphopantothenate + L-cysteine + CTP = N-[(R)-4-phosphopantothenoyl]-L-cysteine + CMP + diphosphate + H(+) [RHEA:19397]
Step 4 of 5: pantetheine-phosphate adenylyltransferase (EC 2.7.7.3). Genes: coaD (CEX98_12245, A0A2A5JPN5)
  (R)-4'-phosphopantetheine + ATP + H(+) = 3'-dephospho-CoA + diphosphate [RHEA:19801]
Step 5 of 5: dephospho-CoA kinase (EC 2.7.1.24). Genes: coaE (CEX98_21680, A0A2A5JJV0)
  3'-dephospho-CoA + ATP = ADP + CoA + H(+) [RHEA:18245]
